Riboflavin biosynthesis in Azospirillum humicireducens

Class: Cofactor biosynthesis. Proteins placed by automatic annotation (unreviewed entries).

Sub-pathway: 2-hydroxy-3-oxobutyl phosphate from D-ribulose 5-phosphate
Step 1 of 1: 3,4-dihydroxy-2-butanone-4-phosphate synthase (EC 4.1.99.12). Genes: ribB (A6A40_03605, A0A160JE73)
  D-ribulose 5-phosphate = (2S)-2-hydroxy-3-oxobutyl phosphate + formate + H(+) [RHEA:18457]

Sub-pathway: 5-amino-6-(D-ribitylamino)uracil from GTP
Step 1 of 4: GTP cyclohydrolase II (EC 3.5.4.25). Genes: ribA (A6A40_00215, A0A160JIL2)
  GTP + 4 H2O = 2,5-diamino-6-hydroxy-4-(5-phosphoribosylamino)-pyrimidine + formate + 2 phosphate + 3 H(+) [RHEA:23704]
Step 2 of 4: diaminohydroxyphosphoribosylaminopyrimidine deaminase (EC 3.5.4.26); 5-amino-6-(5-phosphoribosylamino)uracil reductase (EC 1.1.1.193). Genes: ribD (A6A40_03615, A0A168Y270)
  2,5-diamino-6-hydroxy-4-(5-phosphoribosylamino)-pyrimidine + H2O + H(+) = 5-amino-6-(5-phospho-D-ribosylamino)uracil + NH4(+) [RHEA:21868]
  5-amino-6-(5-phospho-D-ribitylamino)uracil + NADP(+) = 5-amino-6-(5-phospho-D-ribosylamino)uracil + NADPH + H(+) [RHEA:17845]

Sub-pathway: riboflavin from 2-hydroxy-3-oxobutyl phosphate and 5-amino-6-(D-ribitylamino)uracil
Step 1 of 2: 6,7-dimethyl-8-ribityllumazine synthase (EC 2.5.1.78). Genes: ribH (A6A40_03600, A0A160JE56), A6A40_19710 (A0A2R4VS54)
  (2S)-2-hydroxy-3-oxobutyl phosphate + 5-amino-6-(D-ribitylamino)uracil = 6,7-dimethyl-8-(1-D-ribityl)lumazine + phosphate + 2 H2O + H(+) [RHEA:26152]
